# C5-Branched dibasic acid metabolism - Streptomyces reticuli
KEGG pathway srw00660
Organism: Streptomyces reticuli (Prokaryotes > Bacteria > Actinomycetota > Streptomyces)
Derived from the reference map by orthology, which does not show that the pathway is active here.
Class: Metabolism > Carbohydrate metabolism

Isoleucine biosynthesis, pyruvate => 2-oxobutanoate (module M00535, partly present):
Step 1: Pyruvate => (R)-2-Methylmalate. Reaction R07399. No gene is listed for this step.
Step 2: (R)-2-Methylmalate <=> 2-Methylmaleate. (R)-2-Methylmalate <=> 2-Methylmaleate + H2O (R03896, EC 4.2.1.35). Catalysed by 3-isopropylmalate/(R)-2-methylmalate dehydratase large subunit: leuC (TUE45_06070); 3-isopropylmalate/(R)-2-methylmalate dehydratase small subunit: leuD (TUE45_06071).
Step 3: 2-Methylmaleate <=> D-erythro-3-Methylmalate. 2-Methylmaleate + H2O <=> D-erythro-3-Methylmalate (R03898, EC 4.2.1.35). Catalysed by 3-isopropylmalate/(R)-2-methylmalate dehydratase large subunit: leuC; 3-isopropylmalate/(R)-2-methylmalate dehydratase small subunit: leuD.
Step 4: D-erythro-3-Methylmalate <=> 2-Oxobutanoate. 2-Oxobutanoate + CO2 + NADH + H+ <=> D-erythro-3-Methylmalate + NAD+ (R00994, EC 1.1.1.85). Catalysed by 3-isopropylmalate dehydrogenase: leuB (TUE45_06024).

Further reactions:
Pyruvate => (S)-2-Acetolactate. (S)-2-Acetolactate + CO2 <=> 2 Pyruvate (R00226, EC 2.2.1.6). Catalysed by acetolactate synthase I/II/III large subunit: ilvB (TUE45_03381), ilvB1 (TUE45_06009); acetolactate synthase I/III small subunit: ilvH (TUE45_06010).
L-threo-3-Methylaspartate <=> L-Glutamate (R00262, EC 5.4.99.1). Catalysed by methylaspartate mutase sigma subunit: TUE45_pSRTUE45c_0422 (TUE45_pSRc_0422); methylaspartate mutase epsilon subunit: mutE (TUE45_pSRc_0423).
Itaconate <=> Itaconyl-CoA. ATP + Itaconate + CoA <=> ADP + Orthophosphate + Itaconyl-CoA (R02404, EC 6.2.1.5). Catalysed by succinyl-CoA synthetase alpha subunit: sucD (TUE45_05326); succinyl-CoA synthetase beta subunit: sucC (TUE45_05325).
Itaconyl-CoA <=> Itaconate. Succinyl-CoA + Itaconate <=> Succinate + Itaconyl-CoA (R02407, EC 2.8.3.-). Catalysed by itaconate CoA-transferase: frc_1 (TUE45_02185), frc (TUE45_pSRc_0213).
(S)-2-Methylmalate <=> (3S)-Citramalyl-CoA. Succinyl-CoA + (S)-2-Methylmalate <=> Succinate + (3S)-Citramalyl-CoA (R03154, EC 2.8.3.22). Catalysed by itaconate CoA-transferase: frc_1, frc.
